Lysosome - Sorangium sp. So ce836
KEGG pathway sorg04142
Organism: Sorangium sp. So ce836 (Prokaryotes > Bacteria > Myxococcota > Sorangium)
Genes are placed on KEGG's reference pathway by orthology. The organism may not use every step.
Only part of this genome's gene assignments is listed here.
Class: Cellular Processes > Transport and catabolism

## Genes
  NQZ70_08126: hypothetical protein [K01201; EC 3.2.1.45]
  chb (NQZ70_03386): hexosaminidase [K12373; EC 3.2.1.52]
